Edaphobacter sp. 12200R-103
===========================

Carbohydrate-active enzymes of this genome, by CAZy family (locus or protein name [GenBank protein]).
Taxonomy ID: 2703788
Lineage: cellular organisms; Bacteria; Pseudomonadati; Acidobacteriota; Terriglobia; Terriglobales; Acidobacteriaceae; Edaphobacter; unclassified Edaphobacter
Glycoside Hydrolases (GH) in 115 proteins; GlycosylTransferases (GT) in 53 proteins; Polysaccharide Lyases (PL) in 6 proteins; Carbohydrate Esterases (CE) in 10 proteins; Carbohydrate-Binding Modules (CBM) in 3 proteins

GH1 (1): GWR55_09055 [QHS51870.1]
GH2 (3): GWR55_06305 [QHS51396.1]; GWR55_05865 [QHS51318.1]; GWR55_10220 [QHS52074.1]
GH3 (4): GWR55_16080 (BglX) [QHS53066.1]; GWR55_10435 [QHS53804.1]; GWR55_02190 [QHS53610.1]; GWR55_11315 [QHS53826.1]
GH5 (2): GWR55_16920 [QHS53209.1]; GWR55_16085 [QHS53067.1]
GH13 (3): GWR55_05380 [QHS51230.1]; GWR55_09260 (TreS) [QHS51905.1]; GWR55_09255 (TreY) [QHS51904.1]
GH15 (2): GWR55_17910 [QHS53376.1]; GWR55_04660 [QHS51106.1]
GH16 (1): GWR55_09970 [QHS52030.1]
GH18 (3): GWR55_14845 [QHS53915.1]; GWR55_16710 [QHS53952.1]; GWR55_13790 [QHS52669.1]
GH18+CE4+GT2 (1): GWR55_02880 [QHS50807.1]
GH20 (3): GWR55_15135 [QHS52903.1]; GWR55_06395 [QHS51412.1]; GWR55_03140 [QHS50846.1]
GH23 (2): GWR55_10530 [QHS52122.1]; GWR55_02925 [QHS50815.1]
GH23+CBM50+CBM50 (1): GWR55_11760 [QHS53836.1]
GH24 (1): GWR55_13220 [QHS52577.1]
GH27 (2): GWR55_12770 [QHS53858.1]; GWR55_13015 [QHS52541.1]
GH28 (6): GWR55_15680 [QHS53001.1]; GWR55_17080 [QHS53234.1]; GWR55_11045 [QHS52208.1]; GWR55_16700 [QHS53178.1]; GWR55_01190 [QHS50514.1]; GWR55_09425 [QHS51935.1]
GH29 (7): GWR55_00080 [QHS50327.1]; GWR55_01605 [QHS50589.1]; GWR55_12705 [QHS52494.1]; GWR55_14700 [QHS52830.1]; GWR55_10440 [QHS52105.1]; GWR55_06985 (fragment) [QHS51517.1]; GWR55_07000 [QHS51520.1]
GH30 (1): GWR55_16090 [QHS53068.1]
GH31 (2): GWR55_10420 [QHS52103.1]; GWR55_01220 [QHS50520.1]
GH32 (1): GWR55_03015 [QHS50828.1]
GH33 (2): GWR55_08550 [QHS51785.1]; GWR55_18095 [QHS53406.1]
GH35 (3): GWR55_12790 (fragment) [QHS53860.1]; GWR55_17365 [QHS53972.1]; GWR55_10410 (fragment) [QHS53802.1]
GH36 (2): GWR55_09230 [QHS51900.1]; GWR55_06070 [QHS51355.1]
GH37 (1): GWR55_01160 [QHS50508.1]
GH38 (3): GWR55_07530 [QHS51610.1]; GWR55_07570 [QHS53732.1]; GWR55_17020 [QHS53968.1]
GH39 (3): GWR55_02165 [QHS53608.1]; GWR55_16055 [QHS53062.1]; GWR55_16100 [QHS53070.1]
GH42 (1): GWR55_10405 [QHS53801.1]
GH43 (2): GWR55_15185 [QHS53922.1]; GWR55_01245 [QHS50524.1]
GH51 (4): GWR55_13985 [QHS52704.1]; GWR55_06160 [QHS51369.1]; GWR55_16640 [QHS53951.1]; GWR55_06380 [QHS53707.1]
GH54 (1): GWR55_00820 [QHS50453.1]
GH55 (1): GWR55_16095 [QHS53069.1]
GH57 (2): GWR55_18920 [QHS54004.1]; GWR55_13610 [QHS52638.1]
GH76 (1): GWR55_12525 [QHS52461.1]
GH77 (1): GWR55_04205 (MalQ) [QHS51032.1]
GH78 (1): GWR55_04410 [QHS53663.1]
GH79 (3): GWR55_14305 [QHS52757.1]; GWR55_01270 [QHS50529.1]; GWR55_05590 [QHS51270.1]
GH88 (1): GWR55_06280 [QHS51391.1]
GH92 (7): GWR55_07575 [QHS51617.1]; GWR55_01780 [QHS53599.1]; GWR55_00865 [QHS50461.1]; GWR55_13040 [QHS52544.1]; GWR55_01845 [QHS53602.1]; GWR55_16215 [QHS53092.1]; GWR55_17635 [QHS53978.1]
GH95 (1): GWR55_02805 [QHS50793.1]
GH97 (1): GWR55_06080 [QHS51357.1]
GH105 (3): GWR55_05855 [QHS51316.1]; GWR55_14435 [QHS52781.1]; GWR55_06810 [QHS51487.1]
GH106 (2): GWR55_15670 [QHS52999.1]; GWR55_01185 [QHS50513.1]
GH109 (1): GWR55_16795 [QHS53190.1]
GH120 (2): GWR55_11495 [QHS52280.1]; GWR55_17960 [QHS53386.1]
GH125 (1): GWR55_00860 [QHS50460.1]
GH127 (1): GWR55_07835 [QHS51661.1]
GH130 (2): GWR55_07010 [QHS51522.1]; GWR55_17895 [QHS53373.1]
GH138 (1): GWR55_01250 [QHS50525.1]
GH142 (1): GWR55_01235 [QHS50522.1]
GH144 (1): GWR55_16050 [QHS53061.1]
GH146 (1): GWR55_12130 [QHS52390.1]
GH154 (1): GWR55_10230 [QHS53793.1]
GH163 (1): GWR55_12400 [QHS52437.1]
GH171 (1): GWR55_03125 [QHS50843.1]
GH172 (1): GWR55_11120 [QHS52222.1]
GH173+GH26 (1): GWR55_06295 [QHS51394.1]
GH177 (1): GWR55_10490 [QHS52114.1]
GHnc (3): GWR55_01240 [QHS50523.1]; GWR55_02450 [QHS50732.1]; GWR55_14840 [QHS53914.1]
GT1 (2): GWR55_15445 [QHS52962.1]; GWR55_15395 [QHS52952.1]
GT2 (16): GWR55_02320 [QHS50708.1]; GWR55_00545 [QHS53570.1]; GWR55_02285 [QHS50701.1]; GWR55_07080 [QHS51535.1]; GWR55_10370 [QHS52097.1]; GWR55_15085 [QHS52895.1]; GWR55_11230 [QHS52237.1]; GWR55_15560 [QHS52981.1]; GWR55_10940 [QHS52191.1]; GWR55_03025 [QHS50829.1]; GWR55_15600 [QHS52988.1]; GWR55_06650 [QHS51459.1]; GWR55_00315 [QHS50368.1]; GWR55_17620 [QHS53329.1]; GWR55_02300 [QHS50704.1]; GWR55_05655 [QHS51281.1]
GT4 (14): GWR55_11225 [QHS52236.1]; GWR55_05345 [QHS51223.1]; GWR55_01505 (BshA) [QHS50572.1]; GWR55_11190 [QHS52229.1]; GWR55_15590 (fragment) [QHS52986.1]; GWR55_02325 [QHS50709.1]; GWR55_07005 [QHS51521.1]; GWR55_15415 [QHS52956.1]; GWR55_05715 [QHS51293.1]; GWR55_05350 [QHS51224.1]; GWR55_04360 [QHS51059.1]; GWR55_13100 [QHS52555.1]; GWR55_11185 [QHS52228.1]; GWR55_12950 [QHS52531.1]
GT5 (1): GWR55_07325 (GlgA) [QHS51574.1]
GT9 (2): GWR55_18355 [QHS53994.1]; GWR55_05130 [QHS53684.1]
GT11 (1): GWR55_08955 [QHS51853.1]
GT14 (1): GWR55_18690 [QHS53515.1]
GT19 (1): GWR55_11890 (LpxB) [QHS53840.1]
GT20 (1): GWR55_04520 [QHS53668.1]
GT21 (2): GWR55_18875 [QHS53546.1]; GWR55_14500 [QHS52792.1]
GT28 (1): GWR55_08775 (MurG) [QHS53761.1]
GT30 (1): GWR55_18365 [QHS53454.1]
GT35 (1): GWR55_18065 (GlgP) (fragment) [QHS53403.1]
GT51 (3): GWR55_06680 [QHS51463.1]; GWR55_17655 [QHS53332.1]; GWR55_16720 (MtgA) [QHS53953.1]
GT84+GH189 (1): GWR55_16045 [QHS53060.1]
GT119 (2): GWR55_08780 (FtsW) [QHS51823.1]; GWR55_10455 (RodA) [QHS52107.1]
GTnc (2): GWR55_02295 [QHS50703.1]; GWR55_15580 [QHS52984.1]
PL10 (1): GWR55_09885 (PelA) [QHS52017.1]
PL22 (2): GWR55_03200 [QHS50857.1]; GWR55_17370 [QHS53973.1]
PL38 (3): GWR55_06475 [QHS51427.1]; GWR55_14855 [QHS53917.1]; GWR55_05850 [QHS51315.1]
CE8 (1): GWR55_09045 [QHS51868.1]
CE9 (2): GWR55_13655 [QHS52646.1]; GWR55_03130 (NagA) [QHS50844.1]
CE11 (1): GWR55_13480 [QHS52615.1]
CE12 (1): GWR55_06890 [QHS51500.1]
CE14 (1): GWR55_02005 (Bshb1) [QHS50653.1]
CE15 (1): GWR55_10135 [QHS52057.1]
CE20 (2): GWR55_16655 [QHS53170.1]; GWR55_14680 [QHS52826.1]
CBM48+GH13 (1): GWR55_09250 (TreZ) [QHS51903.1]
CBM50 (1): GWR55_17510 [QHS53311.1]